Pathway: Protein export - Prochlorococcus marinus MIT 9303
KEGG pathway pmf03060
Organism: Prochlorococcus marinus MIT 9303 (Prokaryotes > Bacteria > Cyanobacteriota > Prochlorococcus)
Projected from a reference pathway through KEGG orthologs, so not all of it need apply to this organism.
Class: Genetic Information Processing > Folding, sorting and degradation

The protein export is the active transport of proteins from the cytoplasm to the exterior of the cell, or to the periplasmic compartment in Gram-negative bacteria. The sec dependent pathway is the general protein export system that transports newly synthesized proteins into or across the cell membrane. The translocation channel is formed from a conserved trimeric membrane protein complex, called the Sec61/SecY complex. The twin-arginine translocation (Tat) pathway is another protein transport system that transports folded proteins in bacteria, archaea, and chloroplasts. Many Tat systems comprise three functionally different membrane proteins, TatA, TatB, and TatC, but TatA and TatE seem to have overlapping functions, with TatA having by far the more important role.

Genes:
- secY (P9303_23211): preprotein translocase SecY subunit [K03076]
- secE (P9303_27751): putative preprotein translocase, SecE subunit [K03073]
- secG (P9303_05071): conserved hypothetical protein [K03075]
- secD (P9303_16221): preprotein translocase subunit [K03072]
- secF (P9303_16231): preprotein translocase subunit [K03074]
- yidC (P9303_06091): Putative inner membrane protein [K03217]
- secA (P9303_01511): Preprotein translocase SecA subunit [K03070; EC 7.4.2.8]
- ffh (P9303_19561): signal recognition particle protein (SRP54) [K03106; EC 3.6.5.4]
- ffs (P9303_ffs1309425): 4.5S RNA component of the signal recognition particle (SRP) [K01983]
- ftsY (P9303_00101): signal recognition particle docking protein FtsY [K03110]
- P9303_24611: mttA/Hcf106 family protein [K03116]
- tatC (P9303_06661): protein secretion component, Tat family protein [K03118]
- P9303_07511: Signal peptidase I [K03100; EC 3.4.21.89]
- P9303_18791: leader peptidase I [K03100; EC 3.4.21.89]
- lspA (P9303_16531): putative lipoprotein signal peptidase [K03101; EC 3.4.23.36]
